Organism: Alteracholeplasma palmae J233. Proteins placed by automatic annotation (unreviewed entries).

Sub-pathway: malonyl-CoA from acetyl-CoA
Step 1 of 1: biotin carboxylase (EC 6.3.4.14). Genes: accC (BN85410980, U4KQJ2)
  N(6)-biotinyl-L-lysyl-[protein] + hydrogencarbonate + ATP = N(6)-carboxybiotinyl-L-lysyl-[protein] + ADP + phosphate + H(+) [RHEA:13501]
Step 1 of 1: acetyl-CoA carboxytransferase (EC 2.1.3.15). Genes: accD (BN85410970, U4KL95), accA (BN85410960, U4KLG8)
  N(6)-carboxybiotinyl-L-lysyl-[protein] + acetyl-CoA = N(6)-biotinyl-L-lysyl-[protein] + malonyl-CoA [RHEA:54728]

Pathway: malonyl-CoA biosynthesis (lipid metabolism) in Alteracholeplasma palmae J233.
